A KEGG organism pathway
Organism: Thermovirga lienii (Prokaryotes > Bacteria > Synergistota > Thermovirga)
The steps and any description are KEGG's general ones. This genome's genes are matched to them by orthology.

## Reaction sequence 1
1) L-Aspartate => 4-Phospho-L-aspartate. ATP + L-Aspartate <=> ADP + 4-Phospho-L-aspartate (R00480, EC 2.7.2.4). Catalysed by aspartate kinase: Tlie_0591.
2) 4-Phospho-L-aspartate => L-Aspartate 4-semialdehyde. L-Aspartate 4-semialdehyde + Orthophosphate + NADP+ <=> 4-Phospho-L-aspartate + NADPH + H+ (R02291, EC 1.2.1.11). Catalysed by aspartate-semialdehyde dehydrogenase: Tlie_0592.
3) L-Aspartate 4-semialdehyde <=> L-Homoserine. L-Homoserine + NAD+ <=> L-Aspartate 4-semialdehyde + NADH + H+ (R01773, EC 1.1.1.3). Catalysed by homoserine dehydrogenase: Tlie_0421, Tlie_1552, Tlie_1159. Alternatively: L-Homoserine + NADP+ <=> L-Aspartate 4-semialdehyde + NADPH + H+ (R01775, EC 1.1.1.3). Catalysed by homoserine dehydrogenase: Tlie_0421, Tlie_1552, Tlie_1159.
4) L-Homoserine => O-Phospho-L-homoserine. ATP + L-Homoserine <=> ADP + O-Phospho-L-homoserine (R01771, EC 2.7.1.39). Catalysed by homoserine kinase: Tlie_0590.
5) O-Phospho-L-homoserine => L-Threonine. O-Phospho-L-homoserine + H2O <=> L-Threonine + Orthophosphate (R01466, EC 4.2.3.1). Catalysed by threonine synthase: Tlie_0397, Tlie_0589, Tlie_1734.

## Reaction sequence 2 (genes listed for only part of it)
1) 3-Phospho-D-glycerate <=> 3-Phosphonooxypyruvate. 3-Phospho-D-glycerate + NAD+ <=> 3-Phosphonooxypyruvate + NADH + H+ (R01513, EC 1.1.1.95). Catalysed by D-3-phosphoglycerate dehydrogenase / 2-oxoglutarate reductase: Tlie_0816.
2) 3-Phosphonooxypyruvate <=> O-Phospho-L-serine. Reaction R04173. No gene is listed for this step.
3) O-Phospho-L-serine => L-Serine. O-Phospho-L-serine + H2O <=> L-Serine + Orthophosphate (R00582, EC 3.1.3.3). Catalysed by phosphoserine phosphatase: Tlie_1354, Tlie_0817.

## Further reactions
Glycine <=> L-Serine. 5,10-Methylenetetrahydrofolate + Glycine + H2O <=> Tetrahydrofolate + L-Serine (R00945, EC 2.1.2.1). Catalysed by glycine hydroxymethyltransferase: Tlie_1480, Tlie_1733.
L-Serine => Pyruvate. L-Serine <=> Pyruvate + Ammonia (R00220, EC 4.3.1.17, 4.3.1.19). Catalysed by L-serine dehydratase: Tlie_0059, Tlie_0060, Tlie_1580; threonine dehydratase: Tlie_1156, Tlie_1881.
Glycine + Lipoylprotein <=> [Protein]-S8-aminomethyldihydrolipoyllysine + CO2 (R03425, EC 1.4.4.2). Catalysed by glycine cleavage system P protein (glycine dehydrogenase) subunit 1: Tlie_1314; glycine cleavage system P protein (glycine dehydrogenase) subunit 2: Tlie_1313.
L-Threonine <=> Glycine. L-Threonine <=> Glycine + Acetaldehyde (R00751, EC 4.1.2.48). Catalysed by threonine aldolase: Tlie_0423.
Glycine <=> L-2-Amino-3-oxobutanoic acid. Acetyl-CoA + Glycine <=> CoA + L-2-Amino-3-oxobutanoic acid (R00371, EC 2.3.1.29). Catalysed by glycine C-acetyltransferase: Tlie_1338.
Glycine <=> Glyoxylate. Glycine + 2-Oxoglutarate <=> Glyoxylate + L-Glutamate (R00372, EC 2.6.1.44). Catalysed by alanine-glyoxylate transaminase / serine-glyoxylate transaminase / serine-pyruvate transaminase: Tlie_0500.
Glycine <=> L-Allothreonine. L-Allothreonine <=> Glycine + Acetaldehyde (R06171, EC 4.1.2.48). Catalysed by threonine aldolase: Tlie_0423.
L-Threonine => 2-Oxobutanoate. L-Threonine <=> 2-Oxobutanoate + Ammonia (R00996, EC 4.3.1.19). Catalysed by threonine dehydratase: Tlie_1156, Tlie_1881.
L-Serine <=> Hydroxypyruvate. L-Serine + Pyruvate <=> Hydroxypyruvate + L-Alanine (R00585, EC 2.6.1.51). Catalysed by alanine-glyoxylate transaminase / serine-glyoxylate transaminase / serine-pyruvate transaminase: Tlie_0500.
L-Serine <=> Glycine. L-Serine + Glyoxylate <=> Hydroxypyruvate + Glycine (R00588, EC 2.6.1.45). Catalysed by alanine-glyoxylate transaminase / serine-glyoxylate transaminase / serine-pyruvate transaminase: Tlie_0500.
L-Serine => Phosphatidylserine. CDP-diacylglycerol + L-Serine <=> CMP + Phosphatidylserine (R01800, EC 2.7.8.8). Catalysed by CDP-diacylglycerol---serine O-phosphatidyltransferase: Tlie_0395.
L-Serine => L-Tryptophan. L-Serine + Indoleglycerol phosphate <=> L-Tryptophan + D-Glyceraldehyde 3-phosphate + H2O (R02722, EC 4.2.1.20). Catalysed by tryptophan synthase alpha chain: Tlie_1839; tryptophan synthase beta chain: Tlie_1840, Tlie_1646.
2-Phospho-D-glycerate <=> 3-Phospho-D-glycerate (R01518, EC 5.4.2.12). Catalysed by 2,3-bisphosphoglycerate-independent phosphoglycerate mutase: Tlie_0818.

Name of this pathway: Glycine, serine and threonine metabolism - Thermovirga lienii
KEGG pathway tli00260
Class: Metabolism > Amino acid metabolism

## Modules complete in this genome
Threonine biosynthesis, aspartate => homoserine => threonine (M00018)
